A KEGG organism pathway
Organism: Virgibacillus salidurans (Prokaryotes > Bacteria > Bacilli > Virgibacillus)
Derived from the reference map by orthology, which does not show that the pathway is active here.

Reaction sequence 1 (genes listed for only part of it)
1) Chorismate <=> Isochorismate (R01717, EC 5.4.4.2). Catalysed by menaquinone-specific isochorismate synthase: KFZ58_12010.
2) Isochorismate => 2-Succinyl-5-enolpyruvyl-6-hydroxy-3-cyclohexene-1-carboxylate. Reaction R08165. No gene is listed for this step.
3) 2-Succinyl-5-enolpyruvyl-6-hydroxy-3-cyclohexene-1-carboxylate => (1R,6R)-6-Hydroxy-2-succinylcyclohexa-2,4-diene-1-carboxylate. 2-Succinyl-5-enolpyruvyl-6-hydroxy-3-cyclohexene-1-carboxylate <=> (1R,6R)-6-Hydroxy-2-succinylcyclohexa-2,4-diene-1-carboxylate + Pyruvate (R08166, EC 4.2.99.20). Catalysed by 2-succinyl-6-hydroxy-2,4-cyclohexadiene-1-carboxylate synthase: menH (KFZ58_12000).
4) (1R,6R)-6-Hydroxy-2-succinylcyclohexa-2,4-diene-1-carboxylate => 2-Succinylbenzoate. 2-Succinylbenzoate + H2O <=> (1R,6R)-6-Hydroxy-2-succinylcyclohexa-2,4-diene-1-carboxylate (R04031, EC 4.2.1.113). Catalysed by o-succinylbenzoate synthase: menC (KFZ58_05440).
5) 2-Succinylbenzoate => 2-Succinylbenzoyl-CoA. Reaction R04030. No gene is listed for this step.
6) 2-Succinylbenzoyl-CoA <=> 1,4-Dihydroxy-2-naphthoyl-CoA. 2-Succinylbenzoyl-CoA <=> 1,4-Dihydroxy-2-naphthoyl-CoA + H2O (R07263, EC 4.1.3.36). Catalysed by naphthoate synthase: menB (KFZ58_11995), menB (KFZ58_13910).
7) 1,4-Dihydroxy-2-naphthoyl-CoA => 1,4-Dihydroxy-2-naphthoate. 1,4-Dihydroxy-2-naphthoyl-CoA + H2O <=> 1,4-Dihydroxy-2-naphthoate + CoA (R07262, EC 3.1.2.28). Catalysed by 1,4-dihydroxy-2-naphthoyl-CoA hydrolase: KFZ58_12020.
8) 1,4-Dihydroxy-2-naphthoate + all-trans-Polyprenyl diphosphate => Demethylmenaquinol. all-trans-Polyprenyl diphosphate + 1,4-Dihydroxy-2-naphthoate <=> Demethylmenaquinol + Diphosphate + CO2 (R10757, EC 2.5.1.74). Catalysed by 1,4-dihydroxy-2-naphthoate polyprenyltransferase: KFZ58_12015.
9) Demethylmenaquinol => Menaquinol. Demethylmenaquinol + S-Adenosyl-L-methionine <=> Menaquinol + S-Adenosyl-L-homocysteine (R09736, EC 2.1.1.163). Catalysed by demethylmenaquinone methyltransferase / 2-methoxy-6-polyprenyl-1,4-benzoquinol methylase: menG (KFZ58_09720).

Further reactions
- 2-Methoxy-6-all-trans-polyprenyl-1,4-benzoquinol => 5-Methoxy-2-methyl-3-(all-trans-polyprenyl)benzene-1,4-diol. S-Adenosyl-L-methionine + 2-Methoxy-6-all-trans-polyprenyl-1,4-benzoquinol <=> S-Adenosyl-L-homocysteine + 5-Methoxy-2-methyl-3-(all-trans-polyprenyl)benzene-1,4-diol (R09737, EC 2.1.1.201). Catalysed by demethylmenaquinone methyltransferase / 2-methoxy-6-polyprenyl-1,4-benzoquinol methylase: menG.
- Phylloquinone => Phylloquinol. Phylloquinone + NADH + H+ <=> Phylloquinol + NAD+ (R03816, EC 1.6.5.2). Catalysed by NAD(P)H dehydrogenase (quinone): wrbA (KFZ58_18045); NAD(P)H dehydrogenase (quinone): KFZ58_17835.
- Menaquinone => Menaquinol. Menaquinone + H+ + NADH <=> Menaquinol + NAD+ (R02964, EC 1.6.5.2). Catalysed by NAD(P)H dehydrogenase (quinone): wrbA; NAD(P)H dehydrogenase (quinone): KFZ58_17835.
- 2-Polyprenyl-6-methoxy-1,4-benzoquinone + S-Adenosyl-L-methionine <=> 2-Polyprenyl-3-methyl-6-methoxy-1,4-benzoquinone + S-Adenosyl-L-homocysteine (R08774). Catalysed by demethylmenaquinone methyltransferase / 2-methoxy-6-polyprenyl-1,4-benzoquinol methylase: menG.

Name of this pathway: Ubiquinone and other terpenoid-quinone biosynthesis - Virgibacillus salidurans
KEGG pathway vik00130
Class: Metabolism > Metabolism of cofactors and vitamins

Ubiquinone (UQ), also called coenzyme Q, and plastoquinone (PQ) are electron carriers in oxidative phosphorylation and photosynthesis, respectively. The quinoid nucleus of ubiquinone is derived from the shikimate pathway; 4-hydroxybenzoate is directly formed from chorismate in bacteria, while it can be formed from either chorismate or tyrosine in yeast. The following biosynthesis of terpenoid moiety involves reactions of prenylation, decarboxylation, and three hydroxylations alternating with three methylations. The order of these reactions are somewhat different between bacteria and yeast. Phylloquinone (vitamin K1), menaquinone (vitamin K2), and tocopherol (vitamin E) are fat-soluble vitamins. Phylloquinone is a compound present in all photosynthetic plants serving as a cofactor for photosystem I-mediated electron transport. Menaquinone is an obligatory component of the electron-transfer pathway in bacteria.
